One subsystem of EMBL GEMs Thioalkalivibrio sulfidiphilus HL EbGr7 HL EbGR7, a genome-scale metabolic model of Thioalkalivibrio sulfidiphilus HL EbGr7 HL EbGR7: 36 reactions and 30 genes.
The model file names no subsystems; reactions are grouped by the subsystem or pathway that their identifiers have in BiGG, VMH, KEGG or MetaCyc, so a group may be only a fragment of its pathway.

1. 3  AMP transport inout via proton symport
   3'-AMP [extracellular space] + H+ [extracellular space] ⇌ H+ [cytosol] + 3'-AMP [cytosol]

2. 3  CMP transport in via proton symport
   3'-cmp [extracellular space] + H+ [extracellular space] ⇌ H+ [cytosol] + 3'-cmp [cytosol]

3. Guanosine 3  phsophate transport inout via proton symport
   3'-GMP [extracellular space] + H+ [extracellular space] ⇌ H+ [cytosol] + 3'-GMP [cytosol]

4. 3  UMP transport in via proton symport
   3'-UMP [extracellular space] + H+ [extracellular space] ⇌ H+ [cytosol] + 3'-UMP [cytosol]

5. 4-hydroxy-L-threonine transport
   4-Hydroxy-L-threonine [extracellular space] ⇌ 4-Hydroxy-L-threonine [periplasm]
   Genes: WP_012639196.1 or WP_012639333.1

6. 4 aminobenzoate extracellular to cytosol
   4-Aminobenzoate [extracellular space] ⇌ 4-Aminobenzoate [cytosol]

7. Calcium efflux  via ABC system, EC 3.6.3, 3.6.3.8
   ATP [cytosol] + Calcium [cytosol] + H2O [cytosol] → ADP [cytosol] + H+ [cytosol] + Phosphate [cytosol] + Calcium [extracellular space]
   Genes: WP_012636741.1

8. Cadmium transport out via ABC system, EC 3.6.3.46
   ATP [cytosol] + Cadmium [cytosol] + H2O [cytosol] → ADP [cytosol] + H+ [cytosol] + Phosphate [cytosol] + Cadmium [extracellular space]
   Genes: WP_012639354.1

9. Citrate transport in via Ni complex
   Citrate [extracellular space] + H+ [extracellular space] + Nickel [extracellular space] → Citrate [cytosol] + H+ [cytosol] + Nickel [cytosol]

10. Citrate transport in via Co complex
   Citrate [extracellular space] + Co2+ [extracellular space] + H+ [extracellular space] → Citrate [cytosol] + Co2+ [cytosol] + H+ [cytosol]

11. Copper export via ATPase, EC 3.6.3.4
   ATP [cytosol] + Cu2+ [cytosol] + H2O [cytosol] → ADP [cytosol] + H+ [cytosol] + Phosphate [cytosol] + Cu2+ [extracellular space]
   Genes: WP_012637028.1

12. Diacetyl transport out via proton antiport
   H+ [extracellular space] + Diacetyl [cytosol] → H+ [cytosol] + Diacetyl [extracellular space]

13. D-alanine transport via proton symport
   D-Alanine [extracellular space] + H+ [extracellular space] ⇌ D-Alanine [cytosol] + H+ [cytosol]
   Genes: WP_012637378.1

14. Dodecanoate transport via proton symport
   Dodecanoate (n-C12:0) [periplasm] + H+ [periplasm] → Dodecanoate (n-C12:0) [cytosol] + H+ [cytosol]

15. D-serine transport via proton symport
   H+ [extracellular space] + D-Serine [extracellular space] ⇌ H+ [cytosol] + D-Serine [cytosol]
   Genes: WP_012637378.1

16. Iron (II) transport via ABC system
   ATP [cytosol] + H2O [cytosol] + Fe2+ [extracellular space] → ADP [cytosol] + Fe2+ [cytosol] + H+ [cytosol] + Phosphate [cytosol]
   Genes: WP_041440941.1

17. D-fructose transport via PEP:Pyr PTS
   Phosphoenolpyruvate [cytosol] + D-Fructose [extracellular space] → D-Fructose 1-phosphate [cytosol] + Pyruvate [cytosol]
   Genes: WP_012637304.1 or (WP_012637300.1 and WP_012637304.1 and WP_012638967.1)

18. L glutamate transport via proton symport  reversible
   L-Glutamate [extracellular space] + H+ [extracellular space] ⇌ L-Glutamate [cytosol] + H+ [cytosol]
   Genes: WP_012638292.1

19. Glycine betaine transport via proton symport, reversible
   Glycine betaine [extracellular space] + H+ [extracellular space] ⇌ Glycine betaine [cytosol] + H+ [cytosol]
   Genes: WP_012639660.1

20. Hexadecanoate transport via proton symport
   H+ [extracellular space] + Hexadecanoate (n-C16:0) [extracellular space] → H+ [cytosol] + Hexadecanoate (n-C16:0) [cytosol]
   Genes: WP_012639590.1

21. Hexadecanoate transport via proton symport
   H+ [periplasm] + Hexadecanoate (n-C16:0) [periplasm] → H+ [cytosol] + Hexadecanoate (n-C16:0) [cytosol]
   Genes: WP_012637920.1 or WP_012639590.1

22. Mercury transport
   Hg2+ [extracellular space] ⇌ Hg2+ [cytosol]

23. Maltose transport via ABC system, EC 3.6.3.19
   ATP [cytosol] + H2O [cytosol] + Maltose [extracellular space] → ADP [cytosol] + H+ [cytosol] + Maltose [cytosol] + Phosphate [cytosol]

24. Magnesium transport in/out via permease (no H+)
   Magnesium [extracellular space] → Magnesium [cytosol]
   Genes: WP_012638559.1

25. Ammonia ireversible transport (periplasm)
   H+ [periplasm] + Ammonium [periplasm] → H+ [cytosol] + Ammonium [cytosol]
   Genes: WP_012639651.1

26. O-antigen unit (O5) translocase
   H+ [periplasm] + Undecaprenyl diphosphate galactose-rhamnose-mannose-abequose-acetyl [cytosol] → H+ [cytosol] + Undecaprenyl diphosphate galactose-rhamnose-mannose-abequose-acetyl [periplasm]

27. O-antigen unit (O5) translocase
   Undecaprenyl diphosphate galactose-rhamnose-mannose-abequose-acetyl [periplasm] → Undecaprenyl diphosphate galactose-rhamnose-mannose-abequose-acetyl [extracellular space]

28. Octadecanoate transport via proton symport
   H+ [extracellular space] + Octadecanoate (n-C18:0) [extracellular space] → H+ [cytosol] + Octadecanoate (n-C18:0) [cytosol]
   Genes: WP_012639590.1

29. Octadecanoate transport via proton symport
   H+ [periplasm] + Octadecanoate (n-C18:0) [periplasm] → H+ [cytosol] + Octadecanoate (n-C18:0) [cytosol]
   Genes: WP_012639003.1

30. Octadecenoate transport via proton symport
   H+ [periplasm] + Octadecenoate (n-C18:1) [periplasm] → H+ [cytosol] + Octadecenoate (n-C18:1) [cytosol]
   Genes: WP_012639003.1

31. Phosphate transport in/out via three Na+ symporter
   3 Sodium [extracellular space] + Phosphate [extracellular space] → 3 Sodium [cytosol] + Phosphate [cytosol]
   Genes: WP_012637031.1

32. Putrescine transport via ABC system, EC 3.6.3.31
   ATP [cytosol] + H2O [cytosol] + Putrescine [extracellular space] → ADP [cytosol] + H+ [cytosol] + Phosphate [cytosol] + Putrescine [cytosol]
   Genes: WP_012637830.1 and WP_012637831.1 and WP_012637832.1 and WP_012637833.1

33. Ferredoxin:NAD oxidoreductase ( 2 protons traslocation)
   3 H+ [cytosol] + Nicotinamide adenine dinucleotide [cytosol] + Ferredoxin (reduced form 4:2) [cytosol] → Nicotinamide adenine dinucleotide - reduced [cytosol] + 2 H+ [extracellular space] + Ferredoxin (oxidized form 4:2) [cytosol]
   Genes: WP_012639176.1 and WP_012639177.1 and WP_012639178.1 and WP_012639179.1 and WP_012639180.1 and WP_095206582.1

34. Sulfate transport in via proton symport
   H+ [extracellular space] + Sulfate [extracellular space] → H+ [cytosol] + Sulfate [cytosol]
   Genes: WP_012637888.1 or WP_012639189.1

35. Sulfur diffusion
   Sulfur [extracellular space] ⇌ Sulfur [cytosol]
   Genes: none (spontaneous)

36. Tetradecanoate transport via proton symport
   H+ [extracellular space] + Tetradecanoate (n-C14:0) [extracellular space] → H+ [cytosol] + Tetradecanoate (n-C14:0) [cytosol]
   Genes: WP_012639590.1

Genes: WP_012639196.1, WP_012639333.1, WP_012636741.1, WP_012639354.1, WP_012637028.1, WP_012637378.1, WP_041440941.1, WP_012637304.1, WP_012637300.1, WP_012638967.1, WP_012638292.1, WP_012639660.1, WP_012639590.1, WP_012637920.1, WP_012638559.1, WP_012639651.1, WP_012639003.1, WP_012637031.1, WP_012637830.1, WP_012637831.1, WP_012637832.1, WP_012637833.1, WP_012639176.1, WP_012639177.1, WP_012639178.1, WP_012639179.1, WP_012639180.1, WP_095206582.1, WP_012637888.1, WP_012639189.1

Subsystem: Transport